Phosphatidylinositol phosphate biosynthesis in Mandrillus leucophaeus

Class: Phospholipid metabolism. Proteins placed by automatic annotation (unreviewed entries).

Member: phosphatidylinositol-4,5-bisphosphate 3-kinase (EC 2.7.1.153); phosphatidylinositol 3-kinase (EC 2.7.1.137). Genes: ENSMLEG00000037184.1 (A0A2K5ZE05)
  a 1,2-diacyl-sn-glycero-3-phospho-(1D-myo-inositol-4,5-bisphosphate) + ATP = a 1,2-diacyl-sn-glycero-3-phospho-(1D-myo-inositol-3,4,5-trisphosphate) + ADP + H(+) [RHEA:21292]
  a 1,2-diacyl-sn-glycero-3-phospho-(1D-myo-inositol) + ATP = a 1,2-diacyl-sn-glycero-3-phospho-(1D-myo-inositol-3-phosphate) + ADP + H(+) [RHEA:12709]
  1-octadecanoyl-2-(5Z,8Z,11Z,14Z)-eicosatetraenoyl-sn-glycero-3-phospho-1D-myo-inositol 4,5-bisphosphate + ATP = 1-octadecanoyl-2-(5Z,8Z,11Z,14Z-eicosatetraenoyl)-sn-glycero-3-phospho-(1D-myo-inositol 3,4,5-triphosphate) + ADP + H(+) [RHEA:43396]
Member: phosphatidylinositol-4,5-bisphosphate 3-kinase (EC 2.7.1.153); non-specific serine/threonine protein kinase (EC 2.7.11.1); phosphatidylinositol 3-kinase (EC 2.7.1.137); phosphatidylinositol-4-phosphate 3-kinase (EC 2.7.1.154). Genes: ENSMLEG00000029868.1 (A0A2K5Y7A8)
  a 1,2-diacyl-sn-glycero-3-phospho-(1D-myo-inositol-4,5-bisphosphate) + ATP = a 1,2-diacyl-sn-glycero-3-phospho-(1D-myo-inositol-3,4,5-trisphosphate) + ADP + H(+) [RHEA:21292]
  L-seryl-[protein] + ATP = O-phospho-L-seryl-[protein] + ADP + H(+) [RHEA:17989]
  a 1,2-diacyl-sn-glycero-3-phospho-(1D-myo-inositol) + ATP = a 1,2-diacyl-sn-glycero-3-phospho-(1D-myo-inositol-3-phosphate) + ADP + H(+) [RHEA:12709]
  a 1,2-diacyl-sn-glycero-3-phospho-(1D-myo-inositol 4-phosphate) + ATP = a 1,2-diacyl-sn-glycero-3-phospho-(1D-myo-inositol-3,4-bisphosphate) + ADP + H(+) [RHEA:18373]
Member: phosphatidylinositol-4,5-bisphosphate 3-kinase (EC 2.7.1.153); non-specific serine/threonine protein kinase (EC 2.7.11.1); phosphatidylinositol 3-kinase (EC 2.7.1.137). Genes: ENSMLEG00000034006.1 (A0A2K5YVM5)
  a 1,2-diacyl-sn-glycero-3-phospho-(1D-myo-inositol-4,5-bisphosphate) + ATP = a 1,2-diacyl-sn-glycero-3-phospho-(1D-myo-inositol-3,4,5-trisphosphate) + ADP + H(+) [RHEA:21292]
  L-seryl-[protein] + ATP = O-phospho-L-seryl-[protein] + ADP + H(+) [RHEA:17989]
  a 1,2-diacyl-sn-glycero-3-phospho-(1D-myo-inositol) + ATP = a 1,2-diacyl-sn-glycero-3-phospho-(1D-myo-inositol-3-phosphate) + ADP + H(+) [RHEA:12709]
  1-octadecanoyl-2-(5Z,8Z,11Z,14Z)-eicosatetraenoyl-sn-glycero-3-phospho-1D-myo-inositol 4,5-bisphosphate + ATP = 1-octadecanoyl-2-(5Z,8Z,11Z,14Z-eicosatetraenoyl)-sn-glycero-3-phospho-(1D-myo-inositol 3,4,5-triphosphate) + ADP + H(+) [RHEA:43396]
  1,2-dioctanoyl-sn-glycero-3-phospho-(1D-myo-inositol-4,5-bisphosphate) + ATP = 1,2-dioctanoyl-sn-glycero-3-phospho-(1D-myo-inositol-3,4,5-trisphosphate) + ADP + H(+) [RHEA:55632]
Member: phosphatidylinositol-4,5-bisphosphate 3-kinase (EC 2.7.1.153); non-specific serine/threonine protein kinase (EC 2.7.11.1). Genes: ENSMLEG00000038221.1 (A0A2K5ZJY1)
  a 1,2-diacyl-sn-glycero-3-phospho-(1D-myo-inositol-4,5-bisphosphate) + ATP = a 1,2-diacyl-sn-glycero-3-phospho-(1D-myo-inositol-3,4,5-trisphosphate) + ADP + H(+) [RHEA:21292]
  L-seryl-[protein] + ATP = O-phospho-L-seryl-[protein] + ADP + H(+) [RHEA:17989]
  1-octadecanoyl-2-(5Z,8Z,11Z,14Z)-eicosatetraenoyl-sn-glycero-3-phospho-1D-myo-inositol 4,5-bisphosphate + ATP = 1-octadecanoyl-2-(5Z,8Z,11Z,14Z-eicosatetraenoyl)-sn-glycero-3-phospho-(1D-myo-inositol 3,4,5-triphosphate) + ADP + H(+) [RHEA:43396]
